Glycerolipid metabolism in unclassified Veillonella (metagenomic species pangenome msp_1799)
Subsystem of Gut microbiome atlas model msp_1799, a genome-scale metabolic model of unclassified Veillonella (metagenomic species pangenome msp_1799). It holds 12 reactions.
The model file names no subsystems; reactions are grouped by the subsystem or pathway that their identifiers have in BiGG, VMH, KEGG or MetaCyc, so a group may be only a fragment of its pathway.

- NADH + H+ + Glycerone => NAD + Glycerol in the cytosol. Glycerol:NAD+ oxidoreductase (EC 1.1.1.6), no gene assigned.
- NADH + H+ + D-Glyceraldehyde => NAD + Glycerol in the cytosol. Glycerol:NAD+ oxidoreductase (EC 1.1.1.1, 1.1.1.2, 1.1.1.21, 1.1.1.72), no gene assigned.
- NADPH + H+ + D-Glyceraldehyde => NADP + Glycerol in the cytosol. Glycerol:NADP+ oxidoreductase (EC 1.1.1.1, 1.1.1.2, 1.1.1.21, 1.1.1.72), no gene assigned.
- H2O + Glyceride => Carboxylic acid + H+ + Glycerol in the cytosol. Glycerol-ester acylhydrolase (EC 3.1.1.23, 3.1.1.79), no gene assigned.
- H2O + NAD + D-Glyceraldehyde => NADH + 2 H+ + Glycerate in the cytosol. D-Glyceraldehyde:NAD+ oxidoreductase (EC 1.2.1.3), no gene assigned.
- NADH + H+ + 3-Hydroxypropanal => NAD + 1,3-Propanediol in the cytosol. propane-1,3-diol:NAD+ 1-oxidoreductase (EC 1.1.1.202), no gene assigned.
- Glycerol-3-phosphate + Acyl-CoA => CoA + 1-Acyl-sn-glycerol 3-phosphate in the cytosol. acyl-CoA:sn-glycerol-3-phosphate 1-O-acyltransferase (EC 2.3.1.15), no gene assigned.
- 1-Acyl-sn-glycerol 3-phosphate + Acyl-CoA => CoA + 1,2-diacyl-sn-glycerol 3-phosphate in the cytosol. 1-acylglycerol-3-phosphate O-acyltransferase (EC 2.3.1.51), no gene assigned.
- ATP + 1,2-Diacyl-sn-glycerol => ADP + 1,2-diacyl-sn-glycerol 3-phosphate in the cytosol. ATP:1,2-diacylglycerol 3-phosphotransferase (EC 2.7.1.107), no gene assigned.
- UDP-glucose + 1,2-Diacyl-sn-glycerol <=> UDP + Glcbeta1->3acyl2Gro in the cytosol. UDPglucose:1,2-diacylglycerol 3-D-glucosyltransferase (EC 2.4.1.157), no gene assigned.
- UDP-glucose + Glcbeta1->3acyl2Gro <=> UDP + Diglucosyl-diacylglycerol in the cytosol. Diglucosyl diacylglycerol synthase (EC 2.4.1.-), no gene assigned.
- Phosphatidylglycerol + Diglucosyl-diacylglycerol <=> 1,2-Diacyl-sn-glycerol + Glycerophosphoglycoglycerolipid in the cytosol. Phosphatidylglycerol:membrane-derived-oligosaccharide-D-glucose (EC 2.7.8.20), no gene assigned.